Gut microbiome atlas model msp_0948: Thiamine metabolism
Organism: unclassified Prevotella (metagenomic species pangenome msp_0948)
7 reactions.
The model file names no subsystems; reactions are grouped by the subsystem or pathway that their identifiers have in BiGG, VMH, KEGG or MetaCyc, so a group may be only a fragment of its pathway.

reaction | equation | compartment | EC | gene rule | PMID
ATP:4-amino-5-hydroxymethyl-2-methylpyrimidine 5-phosphotransferase | ATP + Toxopyrimidine => ADP + 4-Amino-5-phosphomethyl-2-methylpyrimidine | cytosol | 2.7.1.49 | - | -
ATP:4-amino-2-methyl-5-phosphomethylpyrimidine phosphotransferase | ATP + 4-Amino-5-phosphomethyl-2-methylpyrimidine <=> ADP + 4-Amino-2-methyl-5-diphosphomethylpyrimidine | cytosol | 2.7.4.7 | - | -
2-Methyl-4-amino-5-hydroxymethylpyrimidine-diphosphate:4-methyl-5- | H+ + 4-Methyl-5--2-phosphoethyl-thiazole + 4-Amino-2-methyl-5-diphosphomethylpyrimidine <=> PPi + Thiamine phosphate | cytosol | 2.5.1.3 | - | -
ATP:thiamin-phosphate phosphotransferase | ATP + Thiamine phosphate <=> ADP + TPP | cytosol | 2.7.4.16 | - | -
Thiamin diphosphate phosphohydrolase | H2O + TPP => Phosphate + H+ + Thiamine phosphate | cytosol | 3.6.1.15 | - | -
thiamin phosphatase, extracellular | H2O + Thiamine phosphate => Phosphate + H+ + Thiamin | cytosol | 3.1.3.-, 3.1.3.2 | - | -
1-Deoxy-D-xylulose-5-phosphate pyruvate-lyase (carboxylating) | Pyruvate + H+ + Glyceraldehyde3-phosphate => CO2 + 1-deoxy-D-xylulose5-phosphate | cytosol | 2.2.1.7 | - | -